MapMan bin: Solute transport > carrier-mediated transport > MFS superfamily > phosphate transporter (PHT1)
Species: Solanum lycopersicum
Database: MapMan bin assignment (MapMan store resource 539)
Identifier: 24.2.2.6
Parent bin: Solute transport > carrier-mediated transport > MFS superfamily

Genes assigned to this bin (8):
- LOC101249273 (inorganic phosphate transporter 1-4)
- LOC778339 (low affinity inorganic phosphate transporter 5)
- Pht1
- PT1 (Phosphate transporter 1)
- PT2 (inorganic phosphate transporter)
- PT3 (phosphate transporter 3)
- PT4 (mycorrhiza-inducible inorganic phosphate transporter)
- Solyc09g073010
